Exchange/demand reaction in Eggerthella lenta 22C
Subsystem of AGORA2 Eggerthella lenta 22C, a genome-scale metabolic model of Eggerthella lenta 22C, version 2.01. It holds 109 reactions and 200 genes.

- ATP + Water -> ADP + proton + hydrogenphosphate in the cytosol. Demand for ATP, Cytosolic, no gene assigned.
- -> DNA replication in the cytosol. DNA replication, encoded by unknown gene and (Eggerthella_lenta_22C.CDS.2930_CDS or Eggerthella_lenta_22C.CDS.2930) and (Eggerthella_lenta_22C.CDS.995_CDS or Eggerthella_lenta_22C.CDS.995) and (Eggerthella_lenta_22C.CDS.2452 or Eggerthella_lenta_22C.CDS.2452_CDS) and (Eggerthella_lenta_22C.CDS.608 or Eggerthella_lenta_22C.CDS.608_CDS) and (Eggerthella_lenta_22C.CDS.600 or Eggerthella_lenta_22C.CDS.600_CDS) and unknown genes and (Eggerthella_lenta_22C.CDS.973_CDS or Eggerthella_lenta_22C.CDS.973) and (Eggerthella_lenta_22C.CDS.2448_CDS or Eggerthella_lenta_22C.CDS.2448) and (Eggerthella_lenta_22C.CDS.699 or Eggerthella_lenta_22C.CDS.699_CDS) and (Eggerthella_lenta_22C.CDS.451_CDS or Eggerthella_lenta_22C.CDS.451) and (Eggerthella_lenta_22C.CDS.994_CDS or Eggerthella_lenta_22C.CDS.994) and (Eggerthella_lenta_22C.CDS.333_CDS or Eggerthella_lenta_22C.CDS.804 or Eggerthella_lenta_22C.CDS.804_CDS or Eggerthella_lenta_22C.CDS.333) and unknown gene and (Eggerthella_lenta_22C.CDS.1032_CDS or Eggerthella_lenta_22C.CDS.1032) and (Eggerthella_lenta_22C.CDS.384_CDS or Eggerthella_lenta_22C.CDS.384) and (Eggerthella_lenta_22C.CDS.130_CDS or Eggerthella_lenta_22C.CDS.130) and (Eggerthella_lenta_22C.CDS.2951 or Eggerthella_lenta_22C.CDS.2951_CDS) and unknown gene and (Eggerthella_lenta_22C.CDS.2451_CDS or Eggerthella_lenta_22C.CDS.2451) and (Eggerthella_lenta_22C.CDS.2464_CDS or Eggerthella_lenta_22C.CDS.2464) and (Eggerthella_lenta_22C.CDS.2447_CDS or Eggerthella_lenta_22C.CDS.2447).
- -> Protein biosynthesis in the cytosol. Protein biosynthesis, encoded by (Eggerthella_lenta_22C.CDS.171_CDS or Eggerthella_lenta_22C.CDS.171) and (Eggerthella_lenta_22C.CDS.452 or Eggerthella_lenta_22C.CDS.452_CDS) and (Eggerthella_lenta_22C.CDS.1288_CDS or Eggerthella_lenta_22C.CDS.1288) and (Eggerthella_lenta_22C.CDS.2466 or Eggerthella_lenta_22C.CDS.2466_CDS) and (Eggerthella_lenta_22C.CDS.175_CDS or Eggerthella_lenta_22C.CDS.175) and (Eggerthella_lenta_22C.CDS.675 or Eggerthella_lenta_22C.CDS.675_CDS) and (Eggerthella_lenta_22C.CDS.1360 or Eggerthella_lenta_22C.CDS.1360_CDS) and (Eggerthella_lenta_22C.CDS.676 or Eggerthella_lenta_22C.CDS.676_CDS) and (Eggerthella_lenta_22C.CDS.785_CDS or Eggerthella_lenta_22C.CDS.785) and (Eggerthella_lenta_22C.CDS.2465 or Eggerthella_lenta_22C.CDS.2465_CDS) and (Eggerthella_lenta_22C.CDS.176_CDS or Eggerthella_lenta_22C.CDS.176) and (Eggerthella_lenta_22C.CDS.674_CDS or Eggerthella_lenta_22C.CDS.674) and (Eggerthella_lenta_22C.CDS.182 or Eggerthella_lenta_22C.CDS.182_CDS) and (Eggerthella_lenta_22C.CDS.2220 or Eggerthella_lenta_22C.CDS.2220_CDS) and unknown gene and (Eggerthella_lenta_22C.CDS.2750 or Eggerthella_lenta_22C.CDS.2750_CDS) and (Eggerthella_lenta_22C.CDS.1051 or Eggerthella_lenta_22C.CDS.1051_CDS) and (Eggerthella_lenta_22C.CDS.216 or Eggerthella_lenta_22C.CDS.216_CDS) and (Eggerthella_lenta_22C.CDS.2933_CDS or Eggerthella_lenta_22C.CDS.2933) and (Eggerthella_lenta_22C.CDS.1163 or Eggerthella_lenta_22C.CDS.1163_CDS) and (Eggerthella_lenta_22C.CDS.1359_CDS or Eggerthella_lenta_22C.CDS.1359) and (Eggerthella_lenta_22C.CDS.789 or Eggerthella_lenta_22C.CDS.789_CDS) and (Eggerthella_lenta_22C.CDS.1164_CDS or Eggerthella_lenta_22C.CDS.1164) and (Eggerthella_lenta_22C.CDS.1756_CDS or Eggerthella_lenta_22C.CDS.1756) and (Eggerthella_lenta_22C.CDS.220 or Eggerthella_lenta_22C.CDS.220_CDS) and (Eggerthella_lenta_22C.CDS.1014_CDS or Eggerthella_lenta_22C.CDS.1014) and (Eggerthella_lenta_22C.CDS.784_CDS or Eggerthella_lenta_22C.CDS.784) and (Eggerthella_lenta_22C.CDS.2938 or Eggerthella_lenta_22C.CDS.2938_CDS) and (Eggerthella_lenta_22C.CDS.1045_CDS or Eggerthella_lenta_22C.CDS.1045) and (Eggerthella_lenta_22C.CDS.167_CDS or Eggerthella_lenta_22C.CDS.167) and unknown gene and (Eggerthella_lenta_22C.CDS.180_CDS or Eggerthella_lenta_22C.CDS.180) and (Eggerthella_lenta_22C.CDS.388 or Eggerthella_lenta_22C.CDS.388_CDS) and (Eggerthella_lenta_22C.CDS.892_CDS or Eggerthella_lenta_22C.CDS.892) and (Eggerthella_lenta_22C.CDS.177_CDS or Eggerthella_lenta_22C.CDS.177) and (Eggerthella_lenta_22C.CDS.786 or Eggerthella_lenta_22C.CDS.786_CDS) and (Eggerthella_lenta_22C.CDS.178_CDS or Eggerthella_lenta_22C.CDS.178) and (Eggerthella_lenta_22C.CDS.783 or Eggerthella_lenta_22C.CDS.783_CDS) and (Eggerthella_lenta_22C.CDS.1754 or Eggerthella_lenta_22C.CDS.1754_CDS) and (Eggerthella_lenta_22C.CDS.1752 or Eggerthella_lenta_22C.CDS.1752_CDS) and (Eggerthella_lenta_22C.CDS.92 or Eggerthella_lenta_22C.CDS.92_CDS) and (Eggerthella_lenta_22C.CDS.476_CDS or Eggerthella_lenta_22C.CDS.476) and (Eggerthella_lenta_22C.CDS.1540_CDS or Eggerthella_lenta_22C.CDS.1540) and (Eggerthella_lenta_22C.CDS.2096 or Eggerthella_lenta_22C.CDS.2096_CDS) and (Eggerthella_lenta_22C.CDS.98 or Eggerthella_lenta_22C.CDS.98_CDS) and (Eggerthella_lenta_22C.CDS.2463 or Eggerthella_lenta_22C.CDS.2463_CDS) and (Eggerthella_lenta_22C.CDS.643 or Eggerthella_lenta_22C.CDS.643_CDS) and (Eggerthella_lenta_22C.CDS.1652_CDS or Eggerthella_lenta_22C.CDS.1652) and (Eggerthella_lenta_22C.CDS.788 or Eggerthella_lenta_22C.CDS.788_CDS) and unknown gene and (Eggerthella_lenta_22C.CDS.984 or Eggerthella_lenta_22C.CDS.984_CDS) and (Eggerthella_lenta_22C.CDS.1052_CDS or Eggerthella_lenta_22C.CDS.1052) and (Eggerthella_lenta_22C.CDS.172 or Eggerthella_lenta_22C.CDS.172_CDS) and unknown gene and (Eggerthella_lenta_22C.CDS.181 or Eggerthella_lenta_22C.CDS.181_CDS) and (Eggerthella_lenta_22C.CDS.1028_CDS or Eggerthella_lenta_22C.CDS.1028) and (Eggerthella_lenta_22C.CDS.2998_CDS or Eggerthella_lenta_22C.CDS.2998) and (Eggerthella_lenta_22C.CDS.1753_CDS or Eggerthella_lenta_22C.CDS.1753) and (Eggerthella_lenta_22C.CDS.173_CDS or Eggerthella_lenta_22C.CDS.173) and (Eggerthella_lenta_22C.CDS.174_CDS or Eggerthella_lenta_22C.CDS.174) and (Eggerthella_lenta_22C.CDS.629 or Eggerthella_lenta_22C.CDS.629_CDS) and (Eggerthella_lenta_22C.CDS.2803 or Eggerthella_lenta_22C.CDS.2803_CDS) and (Eggerthella_lenta_22C.CDS.1751 or Eggerthella_lenta_22C.CDS.1751_CDS) and (Eggerthella_lenta_22C.CDS.964 or Eggerthella_lenta_22C.CDS.964_CDS) and (Eggerthella_lenta_22C.CDS.2018_CDS or Eggerthella_lenta_22C.CDS.2018) and (Eggerthella_lenta_22C.CDS.1539 or Eggerthella_lenta_22C.CDS.1539_CDS) and (Eggerthella_lenta_22C.CDS.893 or Eggerthella_lenta_22C.CDS.893_CDS) and (Eggerthella_lenta_22C.CDS.1266_CDS or Eggerthella_lenta_22C.CDS.1266) and (Eggerthella_lenta_22C.CDS.2414 or Eggerthella_lenta_22C.CDS.2414_CDS) and (Eggerthella_lenta_22C.CDS.1133 or Eggerthella_lenta_22C.CDS.1133_CDS) and (Eggerthella_lenta_22C.CDS.168 or Eggerthella_lenta_22C.CDS.168_CDS) and (Eggerthella_lenta_22C.CDS.169 or Eggerthella_lenta_22C.CDS.169_CDS) and (Eggerthella_lenta_22C.CDS.170 or Eggerthella_lenta_22C.CDS.170_CDS) and (Eggerthella_lenta_22C.CDS.553_CDS or Eggerthella_lenta_22C.CDS.553) and (Eggerthella_lenta_22C.CDS.179 or Eggerthella_lenta_22C.CDS.179_CDS) and (Eggerthella_lenta_22C.CDS.1134 or Eggerthella_lenta_22C.CDS.1134_CDS) and (Eggerthella_lenta_22C.CDS.166 or Eggerthella_lenta_22C.CDS.166_CDS).
- -> RNA transcription in the cytosol. RNA transcription, encoded by (Eggerthella_lenta_22C.CDS.1031_CDS or Eggerthella_lenta_22C.CDS.1031) and unknown gene and (Eggerthella_lenta_22C.CDS.1048 or Eggerthella_lenta_22C.CDS.1048_CDS) and (Eggerthella_lenta_22C.CDS.305_CDS or Eggerthella_lenta_22C.CDS.305) and (Eggerthella_lenta_22C.CDS.1755_CDS or Eggerthella_lenta_22C.CDS.1755) and (Eggerthella_lenta_22C.CDS.60 or Eggerthella_lenta_22C.CDS.60_CDS) and (Eggerthella_lenta_22C.CDS.59_CDS or Eggerthella_lenta_22C.CDS.59) and unknown genes and (Eggerthella_lenta_22C.CDS.976 or Eggerthella_lenta_22C.CDS.976_CDS) and unknown gene and (Eggerthella_lenta_22C.CDS.290_CDS or Eggerthella_lenta_22C.CDS.290) and unknown gene.
Boundary reactions, cytosol, leaves the system: 4-Hydroxy-benzyl alcohol; 5-deoxyribose; teichuronic acid (GlcA + GalNac, 45 repeating unit).
Boundary reactions, extracellular space, both ways: meso-2,6-Diaminoheptanedioate; 2-Oxobutanoate; 4-Aminobutanoate; 4-hydroxybenzoate; Acetate; Adenosine; Adenosylcobalamin; L-alanine; L-alanyl-L-aspartate; L-alanyl-L-glutamine; L-alanyl-L-glutamate; L-alanylglycine; L-alanyl-L-histidine; L-alanyl-L-leucine; L-alanyl-L-threonine; Allantoin; L-arginine; L-asparagine; arsenite; arsenate; Biotin; benzoate; Benzamide; calcium(2+); Cob(I)alamin; Cob(II)alamin; Cadmium; L-cysteinylglycine; Choline; Choline sulfate; Chloride; Carbon dioxide; Co2+; L-Carnitine; cytosine; Cu2+; Fe2+; Fe3+; Folate; Formate; Fumarate; L-glutamine; L-glutamate; Glycyl-L-asparagine; Glycyl-L-aspartate; Glycerol 3-phosphate; Gly-Cys; Glycyl-L-glutamine; Glycyl-L-glutamate; Glycylleucine; Glycyl-L-methionine; Glycylphenylalanine; Glycylproline; Glycyl-L-tyrosine; proton; Hydrogen; Water; Hg2+; Hypoxanthine; L-isoleucine; potassium; L-lactate; L-leucine; D-Methionine; L-methionine; L-methionyl-L-alanine; L-methionine-R-sulfoxide; L-Methionine Sulfoxide; magnesium; Mn2+; Menaquinone 7; Menaquinone 8; Sodium; Ammonium; NMN; Nitrite; Nitrate; O2; octadecanoate (n-C18:0); Ornithine; Lead; L-phenylalanine; Protoheme; hydrogenphosphate; (R)-Pantothenate; Diphosphate; L-proline; Riboflavin; L-serine; Siroheme; sulfate; Spermidine; Succinate; Thiamin; L-tryptophan; L-tyrosine; uracil; L-valine; Xanthine; Zinc.
Boundary reactions, cytosol, both ways: Produced biomass; Peptidoglycan polymer (n-1 subunits).

Genes: Eggerthella_lenta_22C.CDS.2930_CDS, Eggerthella_lenta_22C.CDS.2930, Eggerthella_lenta_22C.CDS.995_CDS, Eggerthella_lenta_22C.CDS.995, Eggerthella_lenta_22C.CDS.2452, Eggerthella_lenta_22C.CDS.2452_CDS, Eggerthella_lenta_22C.CDS.608, Eggerthella_lenta_22C.CDS.608_CDS, Eggerthella_lenta_22C.CDS.600, Eggerthella_lenta_22C.CDS.600_CDS, Eggerthella_lenta_22C.CDS.973_CDS, Eggerthella_lenta_22C.CDS.973, Eggerthella_lenta_22C.CDS.2448_CDS, Eggerthella_lenta_22C.CDS.2448, Eggerthella_lenta_22C.CDS.699, Eggerthella_lenta_22C.CDS.699_CDS, Eggerthella_lenta_22C.CDS.451_CDS, Eggerthella_lenta_22C.CDS.451, Eggerthella_lenta_22C.CDS.994_CDS, Eggerthella_lenta_22C.CDS.994, Eggerthella_lenta_22C.CDS.333_CDS, Eggerthella_lenta_22C.CDS.804, Eggerthella_lenta_22C.CDS.804_CDS, Eggerthella_lenta_22C.CDS.333, Eggerthella_lenta_22C.CDS.1032_CDS, Eggerthella_lenta_22C.CDS.1032, Eggerthella_lenta_22C.CDS.384_CDS, Eggerthella_lenta_22C.CDS.384, Eggerthella_lenta_22C.CDS.130_CDS, Eggerthella_lenta_22C.CDS.130, Eggerthella_lenta_22C.CDS.2951, Eggerthella_lenta_22C.CDS.2951_CDS, Eggerthella_lenta_22C.CDS.2451_CDS, Eggerthella_lenta_22C.CDS.2451, Eggerthella_lenta_22C.CDS.2464_CDS, Eggerthella_lenta_22C.CDS.2464, Eggerthella_lenta_22C.CDS.2447_CDS, Eggerthella_lenta_22C.CDS.2447, Eggerthella_lenta_22C.CDS.171_CDS, Eggerthella_lenta_22C.CDS.171, Eggerthella_lenta_22C.CDS.452, Eggerthella_lenta_22C.CDS.452_CDS, Eggerthella_lenta_22C.CDS.1288_CDS, Eggerthella_lenta_22C.CDS.1288, Eggerthella_lenta_22C.CDS.2466, Eggerthella_lenta_22C.CDS.2466_CDS, Eggerthella_lenta_22C.CDS.175_CDS, Eggerthella_lenta_22C.CDS.175, Eggerthella_lenta_22C.CDS.675, Eggerthella_lenta_22C.CDS.675_CDS, Eggerthella_lenta_22C.CDS.1360, Eggerthella_lenta_22C.CDS.1360_CDS, Eggerthella_lenta_22C.CDS.676, Eggerthella_lenta_22C.CDS.676_CDS, Eggerthella_lenta_22C.CDS.785_CDS, Eggerthella_lenta_22C.CDS.785, Eggerthella_lenta_22C.CDS.2465, Eggerthella_lenta_22C.CDS.2465_CDS, Eggerthella_lenta_22C.CDS.176_CDS, Eggerthella_lenta_22C.CDS.176, Eggerthella_lenta_22C.CDS.674_CDS, Eggerthella_lenta_22C.CDS.674, Eggerthella_lenta_22C.CDS.182, Eggerthella_lenta_22C.CDS.182_CDS, Eggerthella_lenta_22C.CDS.2220, Eggerthella_lenta_22C.CDS.2220_CDS, Eggerthella_lenta_22C.CDS.2750, Eggerthella_lenta_22C.CDS.2750_CDS, Eggerthella_lenta_22C.CDS.1051, Eggerthella_lenta_22C.CDS.1051_CDS, Eggerthella_lenta_22C.CDS.216, Eggerthella_lenta_22C.CDS.216_CDS, Eggerthella_lenta_22C.CDS.2933_CDS, Eggerthella_lenta_22C.CDS.2933, Eggerthella_lenta_22C.CDS.1163, Eggerthella_lenta_22C.CDS.1163_CDS, Eggerthella_lenta_22C.CDS.1359_CDS, Eggerthella_lenta_22C.CDS.1359, Eggerthella_lenta_22C.CDS.789, Eggerthella_lenta_22C.CDS.789_CDS, Eggerthella_lenta_22C.CDS.1164_CDS, Eggerthella_lenta_22C.CDS.1164, Eggerthella_lenta_22C.CDS.1756_CDS, Eggerthella_lenta_22C.CDS.1756, Eggerthella_lenta_22C.CDS.220, Eggerthella_lenta_22C.CDS.220_CDS, Eggerthella_lenta_22C.CDS.1014_CDS, Eggerthella_lenta_22C.CDS.1014, Eggerthella_lenta_22C.CDS.784_CDS, Eggerthella_lenta_22C.CDS.784, Eggerthella_lenta_22C.CDS.2938, Eggerthella_lenta_22C.CDS.2938_CDS, Eggerthella_lenta_22C.CDS.1045_CDS, Eggerthella_lenta_22C.CDS.1045, Eggerthella_lenta_22C.CDS.167_CDS, Eggerthella_lenta_22C.CDS.167, Eggerthella_lenta_22C.CDS.180_CDS, Eggerthella_lenta_22C.CDS.180, Eggerthella_lenta_22C.CDS.388, Eggerthella_lenta_22C.CDS.388_CDS, Eggerthella_lenta_22C.CDS.892_CDS, Eggerthella_lenta_22C.CDS.892, Eggerthella_lenta_22C.CDS.177_CDS, Eggerthella_lenta_22C.CDS.177, Eggerthella_lenta_22C.CDS.786, Eggerthella_lenta_22C.CDS.786_CDS, Eggerthella_lenta_22C.CDS.178_CDS, Eggerthella_lenta_22C.CDS.178, Eggerthella_lenta_22C.CDS.783, Eggerthella_lenta_22C.CDS.783_CDS, Eggerthella_lenta_22C.CDS.1754, Eggerthella_lenta_22C.CDS.1754_CDS, Eggerthella_lenta_22C.CDS.1752, Eggerthella_lenta_22C.CDS.1752_CDS, Eggerthella_lenta_22C.CDS.92, Eggerthella_lenta_22C.CDS.92_CDS, Eggerthella_lenta_22C.CDS.476_CDS, Eggerthella_lenta_22C.CDS.476, Eggerthella_lenta_22C.CDS.1540_CDS, Eggerthella_lenta_22C.CDS.1540, Eggerthella_lenta_22C.CDS.2096, Eggerthella_lenta_22C.CDS.2096_CDS, Eggerthella_lenta_22C.CDS.98, Eggerthella_lenta_22C.CDS.98_CDS, Eggerthella_lenta_22C.CDS.2463, Eggerthella_lenta_22C.CDS.2463_CDS, Eggerthella_lenta_22C.CDS.643, Eggerthella_lenta_22C.CDS.643_CDS, Eggerthella_lenta_22C.CDS.1652_CDS, Eggerthella_lenta_22C.CDS.1652, Eggerthella_lenta_22C.CDS.788, Eggerthella_lenta_22C.CDS.788_CDS, Eggerthella_lenta_22C.CDS.984, Eggerthella_lenta_22C.CDS.984_CDS, Eggerthella_lenta_22C.CDS.1052_CDS, Eggerthella_lenta_22C.CDS.1052, Eggerthella_lenta_22C.CDS.172, Eggerthella_lenta_22C.CDS.172_CDS, Eggerthella_lenta_22C.CDS.181, Eggerthella_lenta_22C.CDS.181_CDS, Eggerthella_lenta_22C.CDS.1028_CDS, Eggerthella_lenta_22C.CDS.1028, Eggerthella_lenta_22C.CDS.2998_CDS, Eggerthella_lenta_22C.CDS.2998, Eggerthella_lenta_22C.CDS.1753_CDS, Eggerthella_lenta_22C.CDS.1753, Eggerthella_lenta_22C.CDS.173_CDS, Eggerthella_lenta_22C.CDS.173, Eggerthella_lenta_22C.CDS.174_CDS, Eggerthella_lenta_22C.CDS.174, Eggerthella_lenta_22C.CDS.629, Eggerthella_lenta_22C.CDS.629_CDS, Eggerthella_lenta_22C.CDS.2803, Eggerthella_lenta_22C.CDS.2803_CDS, Eggerthella_lenta_22C.CDS.1751, Eggerthella_lenta_22C.CDS.1751_CDS, Eggerthella_lenta_22C.CDS.964, Eggerthella_lenta_22C.CDS.964_CDS, Eggerthella_lenta_22C.CDS.2018_CDS, Eggerthella_lenta_22C.CDS.2018, Eggerthella_lenta_22C.CDS.1539, Eggerthella_lenta_22C.CDS.1539_CDS, Eggerthella_lenta_22C.CDS.893, Eggerthella_lenta_22C.CDS.893_CDS, Eggerthella_lenta_22C.CDS.1266_CDS, Eggerthella_lenta_22C.CDS.1266, Eggerthella_lenta_22C.CDS.2414, Eggerthella_lenta_22C.CDS.2414_CDS, Eggerthella_lenta_22C.CDS.1133, Eggerthella_lenta_22C.CDS.1133_CDS, Eggerthella_lenta_22C.CDS.168, Eggerthella_lenta_22C.CDS.168_CDS, Eggerthella_lenta_22C.CDS.169, Eggerthella_lenta_22C.CDS.169_CDS, Eggerthella_lenta_22C.CDS.170, Eggerthella_lenta_22C.CDS.170_CDS, Eggerthella_lenta_22C.CDS.553_CDS, Eggerthella_lenta_22C.CDS.553, Eggerthella_lenta_22C.CDS.179, Eggerthella_lenta_22C.CDS.179_CDS, Eggerthella_lenta_22C.CDS.1134, Eggerthella_lenta_22C.CDS.1134_CDS, Eggerthella_lenta_22C.CDS.166, Eggerthella_lenta_22C.CDS.166_CDS, Eggerthella_lenta_22C.CDS.1031_CDS, Eggerthella_lenta_22C.CDS.1031, Eggerthella_lenta_22C.CDS.1048, Eggerthella_lenta_22C.CDS.1048_CDS, Eggerthella_lenta_22C.CDS.305_CDS, Eggerthella_lenta_22C.CDS.305, Eggerthella_lenta_22C.CDS.1755_CDS, Eggerthella_lenta_22C.CDS.1755, Eggerthella_lenta_22C.CDS.60, Eggerthella_lenta_22C.CDS.60_CDS, Eggerthella_lenta_22C.CDS.59_CDS, Eggerthella_lenta_22C.CDS.59, Eggerthella_lenta_22C.CDS.976, Eggerthella_lenta_22C.CDS.976_CDS, Eggerthella_lenta_22C.CDS.290_CDS, Eggerthella_lenta_22C.CDS.290